Phospholipid metabolism in Ahniella affigens

Class: Lipid metabolism. Proteins placed by automatic annotation (unreviewed entries).

Member: acyl phosphate:glycerol-3-phosphate acyltransferase (EC 2.3.1.275). Genes: plsY (C7S18_21820, A0A2P1PXU3)
  an acyl phosphate + sn-glycerol 3-phosphate = a 1-acyl-sn-glycero-3-phosphate + phosphate [RHEA:34075]
